A KEGG organism pathway
Organism: Aquitalea sp. USM4 (Prokaryotes > Bacteria > Betaproteobacteria > Aquitalea)
The steps and any description are KEGG's general ones. This genome's genes are matched to them by orthology.

[Reactions]
2-Hydroxy-2,4-pentadienoate => 4-Hydroxy-2-oxopentanoate. 2-Hydroxy-2,4-pentadienoate + H2O <=> 4-Hydroxy-2-oxopentanoate (R02601, EC 4.2.1.80). Catalysed by 2-keto-4-pentenoate hydratase: DKK66_07220.
4-Hydroxy-2-oxopentanoate => Pyruvate + Acetaldehyde. Acetaldehyde + Pyruvate <=> 4-Hydroxy-2-oxopentanoate (R00750, EC 4.1.3.39). Catalysed by 4-hydroxy 2-oxovalerate aldolase: dmpG (DKK66_07210).
Acetaldehyde <=> Acetyl-CoA. Acetaldehyde + CoA + NAD+ <=> Acetyl-CoA + NADH + H+ (R00228, EC 1.2.1.10). Catalysed by acetaldehyde dehydrogenase: DKK66_07215.
2-Hydroxy-5-methyl-cis,cis-muconic semialdehyde => 2-Hydroxy-5-methyl-cis,cis-muconate. 2-Hydroxy-5-methyl-cis,cis-muconic semialdehyde + NAD+ + H2O <=> 2-Hydroxy-5-methyl-cis,cis-muconate + NADH + H+ (R05353, EC 1.2.1.85). Catalysed by aminomuconate-semialdehyde/2-hydroxymuconate-6-semialdehyde dehydrogenase: DKK66_07230.
2-Oxo-5-methyl-cis-muconate => 2-Hydroxy-cis-hex-2,4-dienoate. 2-Oxo-5-methyl-cis-muconate <=> 2-Hydroxy-cis-hex-2,4-dienoate + CO2 (R05374, EC 4.1.1.77). Catalysed by 2-oxo-3-hexenedioate decarboxylase: DKK66_07205.

[Compounds on the reference map, across all species]
Pyruvate; Acetyl-CoA; Acetaldehyde; Propanoyl-CoA; Propanal; 2-Hydroxy-2,4-pentadienoate; Toluate; 2,3-Dihydroxytoluene; 4-Hydroxy-2-oxopentanoate; 2-Hydroxy-6-keto-2,4-heptadienoate; p-Cymene; p-Cumic alcohol; 4-Isopropylbenzaldehyde; p-Cumate; cis-2,3-Dihydroxy-2,3-dihydro-p-cumate; 2,3-Dihydroxy-p-cumate; 2-Hydroxy-3-carboxy-6-oxo-7-methylocta-2,4-dienoate; 2-Hydroxy-6-oxo-7-methylocta-2,4-dienoate; 1,6-Dihydroxy-5-methylcyclohexa-2,4-dienecarboxylate; cis-1,2-Dihydroxy-4-methylcyclohexa-3,5-diene-1-carboxylate; 4-Methylcatechol; 1,2-Dihydroxy-6-methylcyclohexa-3,5-dienecarboxylate; p-Xylene; 4-Methylbenzyl alcohol; p-Tolualdehyde; 2-Hydroxy-5-methyl-cis,cis-muconic semialdehyde; 4-Hydroxy-2-oxohexanoic acid; m-Xylene; 3-Methylbenzaldehyde; m-Methylbenzoate; o-Xylene; 2-Methylbenzyl alcohol; 2-Methylbenzaldehyde; o-Toluate; 3-Methylbenzyl alcohol; 2-Hydroxy-5-methyl-cis,cis-muconate; 2-Oxo-5-methyl-cis-muconate; 2-Hydroxy-cis-hex-2,4-dienoate

Name of this pathway: Xylene degradation - Aquitalea sp. USM4
KEGG pathway aqs00622
Class: Metabolism > Xenobiotics biodegradation and metabolism

[Related pathways]
Glycolysis / Gluconeogenesis; Citrate cycle (TCA cycle); Toluene degradation; Propanoate metabolism
